# Various types of N-glycan biosynthesis - Symphalangus syndactylus (siamang)
KEGG pathway ssyn00513
Organism: Symphalangus syndactylus (siamang) (Eukaryotes > Animals > Mammals > Primates)
The steps and any description are KEGG's general ones. This genome's genes are matched to them by orthology.
Class: Metabolism > Glycan biosynthesis and metabolism

Reactions
(Glc)3 (GlcNAc)2 (Man)9 (PP-Dol)1 + Protein asparagine => Dolichyl diphosphate + (Glc)3 (GlcNAc)2 (Man)9 (Asn)1. Protein asparagine + G00008 <=> Dolichyl diphosphate + G00009 (R05976, EC 2.4.99.18). Catalysed by dolichyl-diphosphooligosaccharide---protein glycosyltransferase subunit 4: OST4 (129468448); dolichyl-diphosphooligosaccharide---protein glycosyltransferase: STT3A (129479837), STT3B (129485682); dolichyl-diphosphooligosaccharide---protein glycosyltransferase subunit 1 (ribophorin I): RPN1 (129471145); dolichyl-diphosphooligosaccharide---protein glycosyltransferase subunit 2 (ribophorin II): RPN2 (129474212); dolichyl-diphosphooligosaccharide---protein glycosyltransferase subunit DAD1/OST2: DAD1 (129489377); dolichyl-diphosphooligosaccharide---protein glycosyltransferase subunit DDOST/WBP1: DDOST (129471923); dolichyl-diphosphooligosaccharide---protein glycosyltransferase subunit MAGT1/TUSC3: 129468940, MAGT1 (129476007), TUSC3 (129486870); oligosaccharyltransferase complex subunit OSTC: 129472443, 129475179, 129475994, 129481834, 129490248, OSTC (129492009); transmembrane protein 258: TMEM258 (129485440); dolichyl-diphosphooligosaccharide--protein glycosyltransferase subunit KCP2: 129463033, KRTCAP2 (134734383).
(GlcNAc)2 (Man)9 (Asn)1 => (GlcNAc)2 (Man)8 (Asn)1. H2O + G00011 <=> D-Mannose + G10694 (R06722, EC 3.2.1.209). Catalysed by endoplasmic reticulum Man9GlcNAc2 1,2-alpha-mannosidase: MAN1B1 (129478645).
(GlcNAc)2 (Man)8 (Asn)1 => (GlcNAc)2 (Man)5 (Asn)1. G10694 + 3 H2O <=> G00012 + 3 D-Mannose (R12479, EC 3.2.1.113). Catalysed by mannosyl-oligosaccharide alpha-1,2-mannosidase: MAN1C1 (129471939), MAN1A1 (129472847), MAN1A2 (134733855).
(GlcNAc)2 (Man)5 (Asn)1 => (GlcNAc)3 (Man)5 (Asn)1. UDP-N-acetyl-D-glucosamine + G00012 <=> UDP + G00013 (R05983, EC 2.4.1.101). Catalysed by alpha-1,3-mannosyl-glycoprotein beta-1,2-N-acetylglucosaminyltransferase: MGAT1 (129485896).
(GlcNAc)3 (Man)5 (Asn)1 => (GlcNAc)3 (Man)3 (Asn)1. G00013 + 2 H2O <=> G00014 + 2 alpha-D-Mannose (R05984, EC 3.2.1.114). Catalysed by alpha-mannosidase II: MAN2A2 (129482053), MAN2A1 (129492829).
(GlcNAc)3 (Man)3 (Asn)1 => (GlcNAc)4 (Man)3 (Asn)1. UDP-N-acetyl-D-glucosamine + G00014 <=> UDP + G00015 (R05985, EC 2.4.1.143). Catalysed by alpha-1,6-mannosyl-glycoprotein beta-1,2-N-acetylglucosaminyltransferase: MGAT2 (129487936).
(GlcNAc)4 (Man)3 (Asn)1 => Core fucose. GDP-L-fucose + G00015 <=> GDP + Core fucose (R05988, EC 2.4.1.68). Catalysed by glycoprotein 6-alpha-L-fucosyltransferase: FUT8 (129487760).
Core fucose => (Gal)2 (GlcNAc)4 (LFuc)1 (Man)3 (Asn)1. 2 UDP-D-galactose + Core fucose <=> 2 UDP + G00017 (R05989, EC 2.4.1.38). Catalysed by beta-1,4-galactosyltransferase 1: B4GALT1 (129490268); beta-1,4-galactosyltransferase 2: B4GALT2 (129468867); beta-1,4-galactosyltransferase 3: B4GALT3 (134734466).
(GlcNAc)3 (Man)3 (Asn)1 => (GlcNAc)3 (LFuc)1 (Man)3 (Asn)1. GDP-L-fucose + G00014 <=> GDP + G10770 (R09319, EC 2.4.1.68). Catalysed by glycoprotein 6-alpha-L-fucosyltransferase: FUT8.
(Gal)1 (GlcNAc)3 (LFuc)1 (Man)3 (Asn)1 => (Gal)1 (GlcNAc)2 (LFuc)1 (Man)3 (Asn)1. G13057 + H2O <=> N-Acetyl-D-glucosamine + G13058 (R09323, EC 3.2.1.52). Catalysed by hexosaminidase: HEXD (129462728).
UDP-N-acetyl-D-glucosamine + N-Acetyl-D-glucosaminyldiphosphodolichol <=> UDP + N,N'-Chitobiosyldiphosphodolichol (R05970, EC 2.4.1.141). Catalysed by beta-1,4-N-acetylglucosaminyltransferase: ALG13 (129475218); beta-1,4-N-acetylglucosaminyltransferase: ALG14 (134734119).
GDP-D-mannose + N,N'-Chitobiosyldiphosphodolichol <=> GDP + G00003 (R05972, EC 2.4.1.142). Catalysed by beta-1,4-mannosyltransferase: ALG1 (129461478).
GDP-D-mannose + G00003 <=> GDP + G00004 (R05973, EC 2.4.1.132). Catalysed by alpha-1,3/alpha-1,6-mannosyltransferase: ALG2 (129479110).
UDP-N-acetyl-D-glucosamine + G00015 <=> UDP + G00020 (R05987, EC 2.4.1.145). Catalysed by alpha-1,3-mannosylglycoprotein beta-1,4-N-acetylglucosaminyltransferase A/B: MGAT4A (129462249), MGAT4D (129480154), MGAT4B (129485910).
G00005 + GDP-D-mannose <=> G10526 + GDP (R06127, EC 2.4.1.131). Catalysed by alpha-1,2-mannosyltransferase: ALG11 (129464019).
G10526 + GDP-D-mannose <=> G00006 + GDP (R06128, EC 2.4.1.131). Catalysed by alpha-1,2-mannosyltransferase: ALG11.
GDP-D-mannose + G00004 <=> GDP + G00005 (R06238, EC 2.4.1.257). Catalysed by alpha-1,3/alpha-1,6-mannosyltransferase: ALG2.
Dolichyl phosphate D-mannose + G00006 <=> Dolichyl phosphate + G10595 (R06258, EC 2.4.1.258). Catalysed by alpha-1,3-mannosyltransferase: 129464657, ALG3 (134733145).
Dolichyl phosphate D-mannose + G10596 <=> Dolichyl phosphate + G10597 (R06260, EC 2.4.1.260). Catalysed by alpha-1,6-mannosyltransferase: ALG12 (129468413).
Dolichyl phosphate D-mannose + G10597 <=> Dolichyl phosphate + G00007 (R06261, EC 2.4.1.261). Catalysed by alpha-1,2-mannosyltransferase: ALG9 (129479639).

Interactions and regulation (reference wiring, genes placed by orthology)
Key: -> activation, -| inhibition, => induced expression, =| repressed expression, --- binding, -+- dissociation, ..> indirect effect, -/- lost interaction, ... state change.
MAN1B1 is linked to MAN1C1/MAN1A1/MAN1A2 (relation type not given)
MAN1C1/MAN1A1/MAN1A2 is linked to MGAT1 (relation type not given)
MGAT1 is linked to MAN2A2/MAN2A1 (relation type not given)
MAN2A2/MAN2A1 is linked to MGAT2 (relation type not given)

Other genes on the map
ST3GAL3 (129469025): N-acetyllactosaminide alpha-2,3-sialyltransferase (sialyltransferase 6) [K00781; EC 2.4.3.6]
B4GALNT3 (129483555): beta-1,4-N-acetylgalactosaminyltransferase 3 [K09656; EC 2.4.1.244]
B4GALNT4 (129471333): beta-1,4-N-acetylgalactosaminyltransferase 4 [K09657; EC 2.4.1.244]
CHST8 (129460372): carbohydrate 4-sulfotransferase 8 [K09672; EC 2.8.2.-]
CHST9 (129459068): carbohydrate 4-sulfotransferase 9 [K09673; EC 2.8.2.-]
HEXB (129468403): hexosaminidase [K12373; EC 3.2.1.52]
HEXA (129482302): hexosaminidase [K12373; EC 3.2.1.52]
MGAT4C (129459143): alpha-1,3-mannosylglycoprotein beta-1,4-N-acetylglucosaminyltransferase C [K13748; EC 2.4.1.201, 2.4.1.145]

Modules complete in this genome
N-glycosylation by oligosaccharyltransferase (M00072)
